Glycine and Serine Metabolism in Nitrincola lacisaponensis 4CA
Subsystem of EMBL GEMs Nitrincola lacisaponensis 4CA, a genome-scale metabolic model of Nitrincola lacisaponensis 4CA. It holds 7 reactions and 9 genes.
The model file names no subsystems; reactions are grouped by the subsystem or pathway that their identifiers have in BiGG, VMH, KEGG or MetaCyc, so a group may be only a fragment of its pathway.

- 3-Phospho-D-glycerate + NAD+ => 3-Phosphohydroxypyruvate + H+ + NADH in the cytosol. Phosphoglycerate dehydrogenase (EC 1.1.1.95), encoded by WP_036543826.1 or WP_036545399.1.
- 3-Phosphohydroxypyruvate + L-Glutamate => 2-Oxoglutarate + O-Phospho-L-serine in the cytosol. Phosphoserine transaminase (EC 2.6.1.52), encoded by WP_036543653.1.
- H2O + O-Phospho-L-serine => Phosphate + L-Serine in the cytosol. Phosphoserine phosphatase (L-serine) (EC 3.1.3.3), encoded by WP_036543399.1 or WP_036543443.1 or WP_036544508.1.
- L-Serine + 5,6,7,8-Tetrahydrofolate <=> Glycine + H2O + 5,10-Methylenetetrahydrofolate in the cytosol. Glycine hydroxymethyltransferase, reversible (EC 2.1.2.1), encoded by WP_036546609.1.
- Acetyl-CoA + Glycine <=> L-2-Amino-3-oxobutanoate + CoA in the cytosol. Glycine C-acetyltransferase (EC 2.3.1.37), no gene assigned.
- L-Serine => Ammonium + Pyruvate in the cytosol. L-serine deaminase (EC 4.3.1.19), encoded by WP_036543123.1.
- D-Serine => Ammonium + Pyruvate in the cytosol. D-serine deaminase (EC 4.3.1.18), encoded by WP_036544208.1.